MapMan bin: Cell division > DNA replication > elongation > single-stranded-DNA binding RPA complex > component RPA3
Species: Spirodela polyrhiza
Database: MapMan bin assignment (MapMan store resource 545)
Identifier: 13.1.3.5.3
Parent bin: Cell division > DNA replication > elongation > single-stranded-DNA binding RPA complex

Genes assigned to this bin (1):
- spipo14g0007400
